Isoprenoid biosynthesis in Neptunomonas concharum JCM17730

Genome GCF_008630635.1 (Gammaproteobacteria); 7 of 18 orthologous groups present.

- GpsA, Glycerol-3-phosphate dehydrogenase (COG0240; EC 1.1.1.94): F0U83_RS06760 (WP_138988449.1, 343 aa)
  (1) sn-glycerol 3-phosphate + NAD(+) = dihydroxyacetone phosphate + NADH + H(+). (2) sn-glycerol 3-phosphate + NADP(+) = dihydroxyacetone phosphate + NADPH + H(+)
- PksG, 3-hydroxy-3-methylglutaryl CoA synthase (COG3425; EC 2.3.3.10): F0U83_RS11850 (WP_138987009.1, 390 aa)
  acetoacetyl-CoA + acetyl-CoA + H2O = (3S)-3-hydroxy-3-methylglutaryl-CoA + CoA + H(+)
- HMG1, Hydroxymethylglutaryl-CoA reductase (COG1257; EC 1.1.1.34): F0U83_RS11860 (WP_138987007.1, 344 aa)
  (R)-mevalonate + 2 NADP(+) + CoA = (3S)-3-hydroxy-3-methylglutaryl-CoA + 2 NADPH + 2 H(+)
- ERG12, Mevalonate kinase (COG1577; EC 2.7.1.36): F0U83_RS11840 (WP_246077680.1, 311 aa), F0U83_RS11845 (WP_138987010.1, 347 aa)
  (R)-mevalonate + ATP = (R)-5-phosphomevalonate + ADP + H(+)
- MVD1, Mevalonate pyrophosphate decarboxylase (COG3407; EC 4.1.1.33): F0U83_RS11835 (WP_138987011.1, 332 aa)
  (R)-5-diphosphomevalonate + ATP = isopentenyl diphosphate + ADP + CO2 + phosphate
- LldD, Isopentenyl-diphosphate delta-isomerase (COG1304; EC 5.3.3.2): F0U83_RS11855 (WP_138987008.1, 343 aa), F0U83_RS13850 (WP_138987832.1, 372 aa)
  isopentenyl diphosphate = dimethylallyl diphosphate
- IspA, Geranylgeranyl pyrophosphate synthase (COG0142; EC 2.5.1.10): F0U83_RS01945 (WP_138986267.1, 292 aa), F0U83_RS15570 (WP_138988164.1, 322 aa)
  isopentenyl diphosphate + (2E)-geranyl diphosphate = (2E,6E)-farnesyl diphosphate + diphosphate
Not found in this genome: GlpA (COG0578), DAK1 (COG2376), GldA (COG0371), ERG8 (COG3890), Idi (COG1443), Dxr (COG0743), IspD (COG1211), IspE (COG1947), IspF (COG0245), IspG (COG0821), IspH (COG0761)
